Organism: Utricularia gibba
Source: MapMan bin assignment (PLAZA 5.0)

Genes assigned to this bin (2):
- unitig_748.g8176
- unitig_32.g11648

MapMan bin: Carbohydrate metabolism > nucleotide sugar biosynthesis > UDP-L-arabinose biosynthesis > salvage biosynthesis > L-arabinose kinase
Identifier: 3.13.7.2.1
Parent bin: Carbohydrate metabolism > nucleotide sugar biosynthesis > UDP-L-arabinose biosynthesis > salvage biosynthesis
